DIRAS3: predicted functional interactions
Reactome functional interaction network. Organism: Homo sapiens.

DIRAS3 has a predicted functional interaction (classifier score) with PAK4 (0.92), RASAL2 (0.92), RHOA (0.92).